Organism: Candidatus Thiodiazotropha endoloripes. Proteins placed by automatic annotation (unreviewed entries).

Sub-pathway: UDP-alpha-D-glucuronate from UDP-alpha-D-glucose
Step 1 of 1: UDP-glucose 6-dehydrogenase (EC 1.1.1.22). Genes: A3196_01255 (A0A1E2UL70)
  UDP-alpha-D-glucose + 2 NAD(+) + H2O = UDP-alpha-D-glucuronate + 2 NADH + 3 H(+) [RHEA:23596]

Pathway: UDP-alpha-D-glucuronate biosynthesis (nucleotide-sugar biosynthesis) in Candidatus Thiodiazotropha endoloripes.
